EMBL GEMs Actinocatenispora sera NRRL B 24477: Pentose phosphate pathway
Organism: Actinocatenispora sera NRRL B 24477
10 reactions and 12 genes.
The model file names no subsystems; reactions are grouped by the subsystem or pathway that their identifiers have in BiGG, VMH, KEGG or MetaCyc, so a group may be only a fragment of its pathway.

- 2-Dehydro-3-deoxy-D-gluconate 6-phosphate => Glyceraldehyde 3-phosphate + Pyruvate in the cytosol. 2-dehydro-3-deoxy-phosphogluconate aldolase (EC 4.1.2.55), encoded by WP_051802576.1.
- Glyceraldehyde 3-phosphate + Sedoheptulose 7-phosphate <=> D-Erythrose 4-phosphate + D-Fructose 6-phosphate in the cytosol. Transaldolase (EC 2.2.1.2), encoded by WP_030447532.1.
- D-Erythrose 4-phosphate + D-Xylulose 5-phosphate <=> D-Fructose 6-phosphate + Glyceraldehyde 3-phosphate in the cytosol. Transketolase (EC 2.2.1.1), encoded by WP_030447531.1 or WP_030449789.1.
- Alpha-D-Ribose 5-phosphate + D-Xylulose 5-phosphate <=> Glyceraldehyde 3-phosphate + Sedoheptulose 7-phosphate in the cytosol. Transketolase (EC 2.2.1.1), encoded by WP_030447531.1 or WP_030449789.1.
- D-Glucose 6-phosphate + Nicotinamide adenine dinucleotide phosphate <=> 6-phospho-D-glucono-1,5-lactone + H+ + Nicotinamide adenine dinucleotide phosphate - reduced in the cytosol. Glucose 6-phosphate dehydrogenase (EC 1.1.1.49), encoded by WP_030447533.1.
- 6-phospho-D-glucono-1,5-lactone + H2O => 6-Phospho-D-gluconate + H+ in the cytosol. 6-phosphogluconolactonase (EC 3.1.1.31), encoded by WP_030447113.1 or WP_084132056.1.
- 6-Phospho-D-gluconate + Nicotinamide adenine dinucleotide phosphate => CO2 + Nicotinamide adenine dinucleotide phosphate - reduced + D-Ribulose 5-phosphate in the cytosol. Phosphogluconate dehydrogenase (EC 1.1.1.44), encoded by WP_030444645.1 or WP_030445300.1.
- D-Ribulose 5-phosphate <=> D-Xylulose 5-phosphate in the cytosol. Ribulose 5-phosphate 3-epimerase (EC 5.1.3.1), encoded by WP_084131509.1.
- Alpha-D-Ribose 5-phosphate <=> D-Ribulose 5-phosphate in the cytosol. Ribose-5-phosphate isomerase (EC 5.3.1.6), encoded by WP_030447011.1 or WP_030448781.1.
- D-Glucose 6-phosphate <=> Beta D glucose 6 phosphate in the cytosol. Glucose 6 phosphate isomerase (EC 5.3.1.9), no gene assigned.